# Pard6a
Organism: Rattus norvegicus (translated from human by orthology)
Identifier: Q6B4M5
Protein name: Partitioning defective 6 homolog alpha

Regulation collected from pathway and interaction resources:
1. Phosphorylation at Ser345 by Tgfbr2 [REACH, SIGNOR, Sparser; PMID 15761148, 19114990, 23249950, 24231509, 25756394]; Prkci [PhosphoSite]; Prkcz [PhosphoSite]